Acarbose and validamycin biosynthesis - Fulvivirga lutea
KEGG pathway fuv00525
Organism: Fulvivirga lutea (Prokaryotes > Bacteria > Bacteroidota > Fulvivirga)
Projected from a reference pathway through KEGG orthologs, so not all of it need apply to this organism.
Class: Metabolism > Biosynthesis of other secondary metabolites

## Reactions
D-Glucose 1-phosphate => dTDP-glucose. dTTP + D-Glucose 1-phosphate <=> Diphosphate + dTDP-glucose (R02328, EC 2.7.7.24). Catalysed by glucose-1-phosphate thymidylyltransferase: rfbA (JR347_04885), JR347_18215.
dTDP-glucose => dTDP-4-oxo-6-deoxy-D-glucose. dTDP-glucose <=> dTDP-4-oxo-6-deoxy-D-glucose + H2O (R06513, EC 4.2.1.46). Catalysed by dTDP-glucose 4,6-dehydratase: JR347_02380, rfbB (JR347_04875).
